Glutathione biosynthesis in Hyalella azteca

Class: Sulfur metabolism. Proteins placed by automatic annotation (unreviewed entries).

Sub-pathway: glutathione from L-cysteine and L-glutamate
Step 1 of 2: glutamate--cysteine ligase (EC 6.3.2.2). Genes: LOC108675201 (A0A8B7NY62)
  L-cysteine + L-glutamate + ATP = gamma-L-glutamyl-L-cysteine + ADP + phosphate + H(+) [RHEA:13285]

Not placed at a step:
Other members. Genes: LOC108665184 (A0A8B7N2G2)
